Target: SLC46A2
Organism: Homo sapiens
Evidence: text mining, prediction, high-throughput screens or automatic expansion of pathway diagrams; not curated as such by hand
Identifier: Q9BY10
Protein name: Solute carrier family 46 member 2

Text-mined or predicted regulation:
1. Transcription factors without a cited paper, each regulates transcription of SLC46A2: CEBPA, CTCF, GATA3, HNF4A, MITF, TFAP2C [PAZAR, DoRothEA confidence D]; MBD3, SATB1 [ReMap, DoRothEA confidence D]

Intercellular roles and location: cell surface, intracellular, plasma membrane, receptor, transmembrane, transporter